Type IVB secretion/DNA transfer system in Flavivirga eckloniae ECD14

Genome GCF_002886045.1 (Bacteroidota); 1 of 7 orthologous groups present.

- DotG, Type IVB secretion/DNA transfer system protein DotG/IcmE, contains pentapeptide repeats (COG1357): C1H87_RS04705 (WP_102754708.1, 620 aa), C1H87_RS16315 (WP_102756840.1, 186 aa), C1H87_RS20275 (WP_102757561.1, 198 aa)
Not found in this genome: DotC (COG6034), DotD (COG6035), DotE (COG6036), DotF (COG6037), DotH (COG6038), DotN (COG6039)
